One subsystem of Path2Models BMID000000141993, a genome-scale metabolic model of Rhodococcus opacus (strain B4): 4 reactions and 10 genes.
The model assigns no subsystems; reactions are grouped by the KEGG pathway of their KEGG reaction, so a group may be only a fragment of its pathway. Arrows are two-way because the pipeline did not curate directions.

- H(+) + dTDP-4-dehydro-6-deoxy-L-mannose(2-) + NADPH ⇌ NADP(+) + dTDP-6-deoxy-beta-L-mannose in the intracellular. dTDP-6-deoxy-L-talose:NADP+ 4-oxidoreductase (EC 1.1.1.133, 1.1.1.134), encoded by ROP_63690 or MetaCyc_GH0Q_6415_MONOMER.
- dTDP-4-dehydro-6-deoxy-L-mannose(2-) ⇌ dTDP-4-dehydro-6-deoxy-alpha-D-glucose in the intracellular. dTDP-4-dehydro-6-deoxy-D-glucose 3,5-epimerase (EC 5.1.3.13), encoded by ROP_39590 or ROP_58060 or MetaCyc_GH0Q_3987_MONOMER or MetaCyc_GH0Q_5851_MONOMER.
- H2O + dTDP-4-dehydro-6-deoxy-alpha-D-glucose ⇌ dTDP-alpha-D-glucose in the intracellular. dTDPglucose 4,6-hydro-lyase (EC 4.2.1.46), encoded by ROP_39610 or MetaCyc_GH0Q_3989_MONOMER.
- H(+) + diphosphate(3-) + dTDP-alpha-D-glucose ⇌ H(+) + dTTP(3-) + alpha-D-glucose 1-phosphate(2-) in the intracellular. dTTP:alpha-D-glucose-1-phosphate thymidylyltransferase (EC 2.7.7.24, 2.7.7.33), encoded by ROP_39600 or MetaCyc_GH0Q_3988_MONOMER.

Subsystem: Polyketide sugar unit biosynthesis